Protein ubiquitination in Equus asinus

Class: Protein modification. Proteins placed by automatic annotation (unreviewed entries).

Member: non-specific serine/threonine protein kinase (EC 2.7.11.1). Genes: DCAF1 (A0A8C4M7X2)
  L-seryl-[protein] + ATP = O-phospho-L-seryl-[protein] + ADP + H(+) [RHEA:17989]
  L-threonyl-[protein] + ATP = O-phospho-L-threonyl-[protein] + ADP + H(+) [RHEA:46608]
Member: small monomeric GTPase (EC 3.6.5.2). Genes: RAB40B (A0A8C4LSI5), RAB40C (A0A8C4MH23)
  GTP + H2O = GDP + phosphate + H(+) [RHEA:19669]
Other members. Genes: SH3RF3 (A0A8C4KQC3), RNF166 (A0A8C4KWD8), DCAF13 (A0A8C4KWN2), SMURF1 (A0A8C4KX32), NEDD4L (A0A8C4KYK9), HECTD1 (A0A8C4KYX2), CRBN (A0A8C4KZY5), CUL4B (A0A8C4L0B2), RGS22 (A0A8C4L4Q2), RNF43 (A0A8C4L512), CUL4A (A0A8C4L573), ASB10 (A0A8C4L5W7), UBR2 (A0A8C4L650), CBL (A0A8C4L781), FBXL5 (A0A8C4L7D4), UBE4A (A0A8C4L7F2), FBXO45 (A0A8C4LD83), RNF41 (A0A8C4LE36), DTX3 (A0A8C4LF26), RNF2 (A0A8C4LF92), LTN1 (A0A8C4LGG0), TRIP12 (A0A8C4LHI9), ITCH (A0A8C4LHK3), ANAPC4 (A0A8C4LI21), ASB6 (A0A8C4LIR9), FBXO25 (A0A8C4LJB0), PELI1 (A0A8C4LL34), CUL1 (A0A8C4LLP7), PRPF19 (A0A8C4LM60), DDB1 (A0A8C4LML9), ASB1 (A0A8C4LN57), DTX1 (A0A8C4LNH9), ZNRF3 (A0A8C4LPS1), UHRF2 (A0A8C4LQ20), NEDD4 (A0A8C4LRF7), WSB2 (A0A8C4LRL3), RNF185 (A0A8C4LS57), CUL3 (A0A8C4LSK0), WSB1 (A0A8C4LSQ3), CBLB (A0A8C4LT64), UBA7 (A0A8C4LU09), DCAF11 (A0A8C4LUD4), MYLIP (A0A8C4LV28), DZIP3 (A0A8C4LVB4), SOCS1 (A0A8C4LW02), RNF40 (A0A8C4LWT6), ANAPC5 (A0A8C4LX06), KEAP1 (A0A8C4LXM1), RNF182 (A0A8C4LY97), RNF170 (A0A8C4LYE4), CUL5 (A0A8C4LZF6), UBR1 (A0A8C4M271), FBXO31 (A0A8C4M2L6), CBLC (A0A8C4M3L8), ENSEASG00005014533.2 (A0A8C4M4P2), MARCHF4 (A0A8C4M5K3), MIB2 (A0A8C4M6G3), UBA1 (A0A8C4M6Q3), MYCBP2 (A0A8C4M6V3), RAD18 (A0A8C4M8F0), KLHL36 (A0A8C4MA06), SPSB2 (A0A8C4MAD4), ANAPC2 (A0A8C4MAW9), DTX3L (A0A8C4MBW0), KLHL17 (A0A8C4MD11), ASB17 (A0A8C4ME16), DTX2 (A0A8C4MEL7), CBLL1 (A0A8C4MEZ0), ASB7 (A0A8C4MFH8), UBA6 (A0A8C4MGB1), UBAC1 (A0A8C4MHM4), WWP1 (A0A8C4MHY6), SPOP (A0A8C4MJ50), ASB13 (A0A8C4MKT6), CHFR (A0A8C4MKY3), FBXO5 (A0A8C4MLQ8), RNF125 (A0A8C4MM69), ASB18 (A0A8C4MMK1), PRKN (A0A8C4MP44), KLHL15 (A0A8C4MPB5), HERC2 (A0A8C4MQB6), HECW1 (A0A8C4MQJ2), UBE4B (A0A8C4MRC8), SKP1 (A0A8C4MRX7), SYVN1 (A0A8C4MSC9), ENSEASG00005019283.2 (A0A8C4MSW6), KLHL3 (A0A8C4MSZ5), SPSB1 (A0A8C4MT50), ASB2 (A0A8C4MV77), UHRF1 (A0A8C4MVN8), SOCS2 (A0A8C4MWJ8), UBE3A (A0A8C4MWT6), HECW2 (A0A8C4MXH6), KLHL22 (A0A8C4MYI2), ASB8 (A0A8C4MZ25), RNF20 (A0A8C4MZH2), RING1 (A0A8C4N0B0), ASB4 (A0A8C4N0N9), NEURL2 (A0A8C4N0V6), WWP2 (A0A8C4N2C7), FBXO32 (A0A8C4N328), RNF8 (A0A8C4N3L2), SH3RF1 (A0A8C4N3U9), ASB12 (A0A8C4N5V2), UBR3 (A0A8C4N776), ASB14 (A0A8C4PEW3), ASB11 (A0A8C4PF79), SOCS7 (A0A8C4PFV6), MIB1 (A0A8C4PG70), SOCS4 (A0A8C4PGN7), MKRN1 (A0A8C4PLB4), SHARPIN (A0A8C4PLH8), CUL2 (A0A8C4PLK8), ASB16 (A0A8C4PLS8), ASB3 (A0A8C4PQ18), KLHL25 (A0A8C4PQ76), SMURF2 (A0A8C4PQI1), PELI2 (A0A8C4PR86), RNF138 (A0A8C4PRF3), TULP4 (A0A8C4PSN7), RNF126 (A0A8C4PUE7), KLHL21 (A0A8C4PUK7), ASB5 (A0A8C4PUW8), RNF114 (A0A8C4PVY1)
